Organism: Trifolium pratense
Source: MapMan bin assignment (PLAZA 5.0)

Genes assigned to this bin (1):
- TPR.G6939

MapMan bin: RNA processing > pre-mRNA splicing > spliceosome-associated non-snRNP MOS4-associated complex (MAC) > core components > component CDC5/MAC1
Identifier: 16.2.5.1.2
Parent bin: RNA processing > pre-mRNA splicing > spliceosome-associated non-snRNP MOS4-associated complex (MAC) > core components
